MapMan bin: not assigned > no ontology > glycine rich proteins
Species: Chlamydomonas reinhardtii
Database: MapMan bin assignment (MapMan 3, JGI v5.5)
Identifier: 35.1.40
Parent bin: not assigned > no ontology

Genes assigned to this bin (1):
- CHLRE_07g338400v5 (uncharacterized protein)
